Organism: Glycomyces artemisiae. Proteins placed by automatic annotation (unreviewed entries).

Other members. Genes: B0I28_104260 (A0A2T0UMD7), B0I28_102806 (A0A2T0UTD0)

Pathway: xylan degradation (glycan degradation) in Glycomyces artemisiae.
